Propanoate metabolism - Teleopsis dalmanni (Malaysian stalk-eyed fly)
KEGG pathway tda00640
Organism: Teleopsis dalmanni (Malaysian stalk-eyed fly) (Eukaryotes > Animals > Insects > Diptera)
The steps and any description are KEGG's general ones. This genome's genes are matched to them by orthology.
Class: Metabolism > Carbohydrate metabolism

Malonate semialdehyde pathway, propanoyl-CoA => acetyl-CoA (module M00013, complete in this genome):
(1) Propanoyl-CoA <=> Propenoyl-CoA. Electron-transferring flavoprotein + Propanoyl-CoA <=> Reduced electron-transferring flavoprotein + Propenoyl-CoA (R04432, EC 1.3.8.1). Catalysed by butyryl-CoA dehydrogenase: 119663168, 119664942, 119665022, 119677253, 119682762, 119685838, 119690049. Alternatively: Propanoyl-CoA + Oxygen <=> Propenoyl-CoA + Hydrogen peroxide (R12356, EC 1.3.3.6). Catalysed by acyl-CoA oxidase: 119665362, 119673986, 119674199, 119674310, 119677972, 119680129, 119680133, 119680134, 119680135, 119680136, 119680759, 119680760, 119683428, 119683431, 119683432, 119683433, 119684147, 119687956, 119689231, 119689240, Acox3 (119689277).
(2) Propenoyl-CoA <=> 3-Hydroxypropionyl-CoA. 3-Hydroxypropionyl-CoA <=> Propenoyl-CoA + H2O (R03045, EC 4.2.1.17). Catalysed by enoyl-CoA hydratase: 119667479, 119683601, 119684321; enoyl-CoA hydratase / long-chain 3-hydroxyacyl-CoA dehydrogenase: Mtpalpha (119672112).
(3) 3-Hydroxypropionyl-CoA => 3-Hydroxypropanoate. 3-Hydroxypropanoate + CoA <=> 3-Hydroxypropionyl-CoA + H2O (R03158, EC 3.1.2.4). Catalysed by 3-hydroxyisobutyryl-CoA hydrolase: 119676134, Hibch (119678657).
(4) 3-Hydroxypropanoate <=> 3-Oxopropanoate. 3-Hydroxypropanoate + NAD+ <=> 3-Oxopropanoate + NADH + H+ (R01608, EC 1.1.1.59). Catalysed by 3-hydroxyisobutyrate/3-hydroxypropionate dehydrogenase: 119662924, 119682817, 119683689.
(5) 3-Oxopropanoate => Acetyl-CoA. 3-Oxopropanoate + CoA + NAD+ <=> Acetyl-CoA + CO2 + NADH + H+ (R00705, EC 1.2.1.18, 1.2.1.27). Catalysed by malonate-semialdehyde dehydrogenase (acetylating) / methylmalonate-semialdehyde dehydrogenase: 119669738. Alternatively: 3-Oxopropanoate + CoA + NADP+ <=> Acetyl-CoA + CO2 + NADPH + H+ (R00706, EC 1.2.1.18). Catalysed by malonate-semialdehyde dehydrogenase (acetylating) / methylmalonate-semialdehyde dehydrogenase: 119669738.

Further reactions:
Propanoyl-CoA <=> Propionyladenylate. Propionyladenylate + CoA <=> AMP + Propanoyl-CoA (R00926, EC 6.2.1.1, 6.2.1.17). Catalysed by acetyl-CoA synthetase: AcCoAS (119667937); propionyl-CoA synthetase: 119682169, 119683196.
Propionyladenylate <=> Propanoate. ATP + Propanoate <=> Diphosphate + Propionyladenylate (R01354, EC 6.2.1.1, 6.2.1.17). Catalysed by acetyl-CoA synthetase: AcCoAS; propionyl-CoA synthetase: 119682169, 119683196.
Thiamin diphosphate + 2-Oxobutanoate => 2-(alpha-Hydroxypropyl)thiamine diphosphate. 2-Oxobutanoate + Thiamin diphosphate <=> 2-(alpha-Hydroxypropyl)thiamine diphosphate + CO2 (R10996, EC 1.2.4.4). Catalysed by 2-oxoisovalerate dehydrogenase E1 component subunit alpha: BckdhA (119678545); 2-oxoisovalerate dehydrogenase E1 component subunit beta: BckdhB (119688038).
2-(alpha-Hydroxypropyl)thiamine diphosphate + Enzyme N6-(lipoyl)lysine <=> Enzyme N6-(S-propyldihydrolipoyl)lysine + Thiamin diphosphate (R10997, EC 1.2.4.4). Catalysed by 2-oxoisovalerate dehydrogenase E1 component subunit alpha: BckdhA; 2-oxoisovalerate dehydrogenase E1 component subunit beta: BckdhB.
Enzyme N6-(S-propyldihydrolipoyl)lysine => Enzyme N6-(dihydrolipoyl)lysine + Propanoyl-CoA. Propanoyl-CoA + Enzyme N6-(dihydrolipoyl)lysine <=> CoA + Enzyme N6-(S-propyldihydrolipoyl)lysine (R10998, EC 2.3.1.168). Catalysed by 2-oxoisovalerate dehydrogenase E2 component (dihydrolipoyl transacylase): 119667122, Dbct (119671539).
Enzyme N6-(dihydrolipoyl)lysine => Enzyme N6-(lipoyl)lysine. Enzyme N6-(dihydrolipoyl)lysine + NAD+ <=> Enzyme N6-(lipoyl)lysine + NADH + H+ (R07618, EC 1.8.1.4). Catalysed by dihydrolipoyl dehydrogenase: 119668171, 119668234.
beta-Alanine <=> 3-Oxopropanoate. beta-Alanine + 2-Oxoglutarate <=> 3-Oxopropanoate + L-Glutamate (R00908, EC 2.6.1.19). Catalysed by 4-aminobutyrate aminotransferase / (S)-3-amino-2-methylpropionate transaminase: Gabat (119669950).
Acetyl-CoA => Malonyl-CoA. ATP + Acetyl-CoA + HCO3- <=> ADP + Orthophosphate + Malonyl-CoA (R00742, EC 6.4.1.2). Catalysed by acetyl-CoA carboxylase / biotin carboxylase 1: ACC (119679842).
(S)-Methylmalonate semialdehyde => Propanoyl-CoA. (S)-Methylmalonate semialdehyde + CoA + NAD+ <=> Propanoyl-CoA + CO2 + NADH + H+ (R00935, EC 1.2.1.27). Catalysed by malonate-semialdehyde dehydrogenase (acetylating) / methylmalonate-semialdehyde dehydrogenase: 119669738.
Succinate <=> Succinyl-CoA. GTP + Succinate + CoA <=> GDP + Orthophosphate + Succinyl-CoA (R00432, EC 6.2.1.4). Catalysed by succinyl-CoA synthetase alpha subunit: 119668871, Scsalpha1 (119669306), 119678472; succinyl-CoA synthetase beta subunit: 119670840, 119670969, 119675954, ScsbetaA (119679966).
2-Hydroxybutanoic acid <=> 2-Oxobutanoate. 2-Hydroxybutanoic acid + NAD+ <=> 2-Oxobutanoate + NADH + H+ (R01000, EC 1.1.1.27). Catalysed by L-lactate dehydrogenase: 119671393, 119671805.

Modules complete in this genome:
Malonate semialdehyde pathway, propanoyl-CoA => acetyl-CoA (M00013)
